CTP biosynthesis via de novo pathway in Secundilactobacillus oryzae JCM 18671

Class: Pyrimidine metabolism. Proteins placed by automatic annotation (unreviewed entries).

Sub-pathway: UDP from UMP (UMPK route)
Step 1 of 1: UMP kinase (EC 2.7.4.22). Genes: pyrH (LOSG293_210210, A0A081BJH9)
  UMP + ATP = UDP + ADP [RHEA:24400]

Sub-pathway: CTP from UDP
Step 2 of 2: CTP synthase (glutamine hydrolyzing) (EC 6.3.4.2). Genes: pyrG (LOSG293_050330, A0A081BH45)
  UTP + L-glutamine + ATP + H2O = CTP + L-glutamate + ADP + phosphate + 2 H(+) [RHEA:26426]
  L-glutamine + H2O = L-glutamate + NH4(+) [RHEA:15889]
  UTP + NH4(+) + ATP = CTP + ADP + phosphate + 2 H(+) [RHEA:16597]
